Lipopolysaccharide biosynthesis in Leptospira noumeaensis

Class: Bacterial outer membrane biogenesis. Proteins placed by automatic annotation (unreviewed entries).

Member: 3-deoxy-8-phosphooctulonate synthase (EC 2.5.1.55). Genes: kdsA (EHQ24_03805, A0A4R9IEL6)
  D-arabinose 5-phosphate + phosphoenolpyruvate + H2O = 3-deoxy-alpha-D-manno-2-octulosonate-8-phosphate + phosphate [RHEA:14053]
